A KEGG organism pathway
Organism: Microvirga terrae (Prokaryotes > Bacteria > Alphaproteobacteria > Microvirga)
Derived from the reference map by orthology, which does not show that the pathway is active here.
Only part of this genome's gene assignments is listed here.

## Reaction sequence 1 (genes listed for only part of it)
1) Pyruvate => (R)-2-Methylmalate. Reaction R07399.
2) (R)-2-Methylmalate <=> 2-Methylmaleate. (R)-2-Methylmalate <=> 2-Methylmaleate + H2O (R03896, EC 4.2.1.35). Catalysed by 3-isopropylmalate/(R)-2-methylmalate dehydratase large subunit: leuC (HPT29_001495); 3-isopropylmalate/(R)-2-methylmalate dehydratase small subunit: leuD (HPT29_001520).
3) 2-Methylmaleate <=> D-erythro-3-Methylmalate. 2-Methylmaleate + H2O <=> D-erythro-3-Methylmalate (R03898, EC 4.2.1.35). Catalysed by 3-isopropylmalate/(R)-2-methylmalate dehydratase large subunit: leuC; 3-isopropylmalate/(R)-2-methylmalate dehydratase small subunit: leuD.
4) D-erythro-3-Methylmalate <=> 2-Oxobutanoate. 2-Oxobutanoate + CO2 + NADH + H+ <=> D-erythro-3-Methylmalate + NAD+ (R00994, EC 1.1.1.85). Catalysed by 3-isopropylmalate dehydrogenase: leuB (HPT29_001545).

## Further reactions
Pyruvate => Parapyruvate. Parapyruvate <=> 2 Pyruvate (R00008, EC 4.1.3.17). Catalysed by 4-hydroxy-4-methyl-2-oxoglutarate aldolase: HPT29_013265.
Pyruvate => (S)-2-Acetolactate. (S)-2-Acetolactate + CO2 <=> 2 Pyruvate (R00226, EC 2.2.1.6). Catalysed by acetolactate synthase I/II/III large subunit: HPT29_007680, HPT29_023925, HPT29_028060; acetolactate synthase I/III small subunit: ilvN (HPT29_007690).
Itaconate <=> Itaconyl-CoA. ATP + Itaconate + CoA <=> ADP + Orthophosphate + Itaconyl-CoA (R02404, EC 6.2.1.5). Catalysed by succinyl-CoA synthetase alpha subunit: sucD (HPT29_002350); succinyl-CoA synthetase beta subunit: sucC (HPT29_002345).

This pathway is C5-Branched dibasic acid metabolism - Microvirga terrae.
KEGG pathway mtez00660
Class: Metabolism > Carbohydrate metabolism
